Amino sugar and nucleotide sugar metabolism - Actinocatenispora thailandica
KEGG pathway atl00520
Organism: Actinocatenispora thailandica (Prokaryotes > Bacteria > Actinomycetota > Actinocatenispora)
The steps and any description are KEGG's general ones. This genome's genes are matched to them by orthology.
Class: Metabolism > Glycan biosynthesis and metabolism

## UDP-MurNAc biosynthesis, Fru-6P => UDP-MurNAc (module M00995, complete in this genome)
1. D-Fructose 6-phosphate => D-Glucosamine 6-phosphate. L-Glutamine + D-Fructose 6-phosphate <=> L-Glutamate + D-Glucosamine 6-phosphate (R00768, EC 2.6.1.16). Catalysed by glutamine---fructose-6-phosphate transaminase (isomerizing): Athai_44080, glmS (Athai_53340).
2. D-Glucosamine 6-phosphate <=> alpha-D-Glucosamine 1-phosphate. alpha-D-Glucosamine 1-phosphate <=> D-Glucosamine 6-phosphate (R02060, EC 5.4.2.10). Catalysed by phosphoglucosamine mutase: glmM (Athai_53380).
3. alpha-D-Glucosamine 1-phosphate => N-Acetyl-alpha-D-glucosamine 1-phosphate. Acetyl-CoA + alpha-D-Glucosamine 1-phosphate <=> CoA + N-Acetyl-alpha-D-glucosamine 1-phosphate (R05332, EC 2.3.1.157). Catalysed by bifunctional UDP-N-acetylglucosamine pyrophosphorylase / glucosamine-1-phosphate N-acetyltransferase: glmU (Athai_04560).
4. N-Acetyl-alpha-D-glucosamine 1-phosphate => UDP-N-acetyl-alpha-D-glucosamine. UTP + N-Acetyl-alpha-D-glucosamine 1-phosphate <=> Diphosphate + UDP-N-acetyl-alpha-D-glucosamine (R00416, EC 2.7.7.23). Catalysed by bifunctional UDP-N-acetylglucosamine pyrophosphorylase / glucosamine-1-phosphate N-acetyltransferase: glmU.
5. UDP-N-acetyl-alpha-D-glucosamine => UDP-N-acetyl-3-(1-carboxyvinyl)-D-glucosamine. Phosphoenolpyruvate + UDP-N-acetyl-alpha-D-glucosamine <=> UDP-N-acetyl-3-(1-carboxyvinyl)-D-glucosamine + Orthophosphate (R00660, EC 2.5.1.7). Catalysed by UDP-N-acetylglucosamine 1-carboxyvinyltransferase: murA_1 (Athai_35600), murA_2 (Athai_42270), Athai_11800.
6. UDP-N-acetyl-3-(1-carboxyvinyl)-D-glucosamine => UDP-N-acetylmuramate. UDP-N-acetylmuramate + NAD+ <=> UDP-N-acetyl-3-(1-carboxyvinyl)-D-glucosamine + NADH + H+ (R03191, EC 1.3.1.98). Catalysed by UDP-N-acetylmuramate dehydrogenase: murB (Athai_00750). Alternatively: UDP-N-acetylmuramate + NADP+ <=> UDP-N-acetyl-3-(1-carboxyvinyl)-D-glucosamine + NADPH + H+ (R03192, EC 1.3.1.98). Catalysed by UDP-N-acetylmuramate dehydrogenase: murB.

## GDP-Man biosynthesis, Fru-6P => GDP-Man (module M01000, complete in this genome)
1. D-Fructose 6-phosphate <=> D-Mannose 6-phosphate. D-Mannose 6-phosphate <=> D-Fructose 6-phosphate (R00772, EC 5.3.1.8). Catalysed by mannose-6-phosphate isomerase: Athai_49410; glucose/mannose-6-phosphate isomerase: Athai_49430.
2. D-Mannose 6-phosphate <=> D-Mannose 1-phosphate (R01818, EC 5.4.2.8). Catalysed by phosphomannomutase: manB (Athai_49450), Athai_06530.
3. D-Mannose 1-phosphate <=> GDP-mannose. GTP + D-Mannose 1-phosphate <=> Diphosphate + GDP-mannose (R00885, EC 2.7.7.13). Catalysed by mannose-1-phosphate guanylyltransferase: Athai_49570.

## UDP-Gal biosynthesis, Gal => UDP-Gal (module M00554, complete in this genome)
1. alpha-D-Galactose => alpha-D-Galactose 1-phosphate. ATP + alpha-D-Galactose <=> ADP + alpha-D-Galactose 1-phosphate (R01092, EC 2.7.1.6). Catalysed by galactokinase: galK (Athai_52040).
2. alpha-D-Galactose 1-phosphate <=> UDP-alpha-D-galactose. UDP-glucose + alpha-D-Galactose 1-phosphate <=> D-Glucose 1-phosphate + UDP-alpha-D-galactose (R00955, EC 2.7.7.12). Catalysed by UDPglucose--hexose-1-phosphate uridylyltransferase: galT (Athai_52020).

## UDP-Glc biosynthesis, Glc => UDP-Glc (module M00549, partly present)
1. alpha-D-Glucose => alpha-D-Glucose 6-phosphate. ATP + alpha-D-Glucose <=> ADP + alpha-D-Glucose 6-phosphate (R01786, EC 2.7.1.2). Catalysed by glucokinase: Athai_44430, Athai_41800, Athai_27220, Athai_02610. Alternatively: Polyphosphate + alpha-D-Glucose <=> Polyphosphate + alpha-D-Glucose 6-phosphate (R02189, EC 2.7.1.63). Catalysed by polyphosphate glucokinase: Athai_27120.
2. alpha-D-Glucose 6-phosphate <=> D-Glucose 1-phosphate. Reaction R00959. No gene is listed for this step.
3. D-Glucose 1-phosphate <=> UDP-glucose. UTP + D-Glucose 1-phosphate <=> Diphosphate + UDP-glucose (R00289, EC 2.7.7.9). Catalysed by UTP--glucose-1-phosphate uridylyltransferase: Athai_04260, Athai_26780.

## UDP-MurNAc biosynthesis, anhMurNAc => UDP-MurNAc (module M00996, partly present)
1. 1,6-Anhydro-N-acetyl-beta-muramate => N-Acetylmuramic acid 6-phosphate. ATP + 1,6-Anhydro-N-acetyl-beta-muramate + H2O <=> ADP + N-Acetylmuramic acid 6-phosphate (R12755, EC 2.7.1.170). Catalysed by anhydro-N-acetylmuramic acid kinase: anmK (Athai_34760).
2. N-Acetylmuramic acid 6-phosphate => N-Acetylmuramate. Reaction R11785. No gene is listed for this step.
3. N-Acetylmuramate => N-Acetylmuramic acid alpha-1-phosphate. Reaction R11024. No gene is listed for this step.
4. N-Acetylmuramic acid alpha-1-phosphate => UDP-N-acetylmuramate. N-Acetylmuramic acid alpha-1-phosphate + UTP <=> UDP-N-acetylmuramate + Diphosphate (R11025, EC 2.7.7.99). Catalysed by N-acetyl-alpha-D-muramate 1-phosphate uridylyltransferase: galF (Athai_42040).

## Further reactions
* UDP-glucose => UDP-glucuronate. UDP-glucose + H2O + 2 NAD+ <=> UDP-glucuronate + 2 NADH + 2 H+ (R00286, EC 1.1.1.22). Catalysed by UDPglucose 6-dehydrogenase: Athai_49800.
* UDP-glucose <=> UDP-alpha-D-galactose (R00291, EC 5.1.3.2). Catalysed by UDP-glucose 4-epimerase: Athai_52030, Athai_01770, Athai_17790, wcaG (Athai_20160).
* D-Glucosamine 6-phosphate => D-Fructose 6-phosphate. D-Glucosamine 6-phosphate + H2O <=> D-Fructose 6-phosphate + Ammonia (R00765, EC 3.5.99.6). Catalysed by glucosamine-6-phosphate deaminase: Athai_25780.
* Chitin => N-Acetyl-D-glucosamine. Chitin + H2O <=> N-Acetyl-D-glucosamine + Chitin (R01206, EC 3.2.1.14). Catalysed by chitinase: Athai_32390, Athai_36460, Athai_56790.
* N-Acetyl-D-glucosamine 6-phosphate => D-Glucosamine 6-phosphate. N-Acetyl-D-glucosamine 6-phosphate + H2O <=> D-Glucosamine 6-phosphate + Acetate (R02059, EC 3.5.1.25). Catalysed by N-acetylglucosamine-6-phosphate deacetylase: nagA (Athai_02600).
* Chitin => Chitobiose. Chitin + H2O <=> Chitobiose + Chitin (R02334, EC 3.2.1.14). Catalysed by chitinase: Athai_32390, Athai_36460, Athai_56790.
* Chitobiose => N-Acetyl-D-glucosamine. Chitobiose + H2O <=> 2 N-Acetyl-D-glucosamine (R00022, EC 3.2.1.52). Catalysed by beta-N-acetylhexosaminidase: Athai_31960, Athai_39070, Athai_02660, Athai_02800, Athai_03050, Athai_19790, Athai_21240; hexosaminidase: Athai_43010.
* N-Acetylmuramic acid 6-phosphate <=> N-Acetyl-D-glucosamine 6-phosphate. (R)-Lactate + N-Acetyl-D-glucosamine 6-phosphate <=> N-Acetylmuramic acid 6-phosphate + H2O (R08555, EC 4.2.1.126). Catalysed by N-acetylmuramic acid 6-phosphate etherase: murQ (Athai_03040).
* alpha-D-Glucose 6-phosphate <=> beta-D-Fructose 6-phosphate (R02740, EC 5.3.1.9). Catalysed by glucose-6-phosphate isomerase: pgi (Athai_41000); glucose/mannose-6-phosphate isomerase: Athai_49430.
* alpha-D-Glucose 6-phosphate <=> D-Fructose 6-phosphate (R13199, EC 5.3.1.9). Catalysed by glucose-6-phosphate isomerase: pgi; glucose/mannose-6-phosphate isomerase: Athai_49430.
* D-Glucose 1-phosphate <=> ADP-glucose. ATP + D-Glucose 1-phosphate <=> Diphosphate + ADP-glucose (R00948, EC 2.7.7.27). Catalysed by glucose-1-phosphate adenylyltransferase: glgC (Athai_43620).
* D-Glucose 1-phosphate <=> CDP-glucose. CTP + D-Glucose 1-phosphate <=> Diphosphate + CDP-glucose (R00956, EC 2.7.7.33). Catalysed by glucose-1-phosphate cytidylyltransferase: Athai_13590.
* Arabinan => L-Arabinose. Arabinan + H2O <=> Arabinan + L-Arabinose (R01762, EC 3.2.1.55). Catalysed by alpha-L-arabinofuranosidase: Athai_37880; non-reducing end alpha-L-arabinofuranosidase: Athai_37900.
* D-Fructose => D-Fructose 6-phosphate. ATP + D-Fructose <=> ADP + D-Fructose 6-phosphate (R00760, EC 2.7.1.4). Catalysed by fructokinase: Athai_58870.

## Other genes on the map
* Athai_17730: nucleotide sugar dehydrogenase [K13015; EC 1.1.1.136]
* Athai_37850: oxidoreductase [K13020; EC 1.1.1.335]
* rkpL (Athai_39690): UDP-N-acetylglucosamine 4,6-dehydratase (inverting) [K15894; EC 4.2.1.115]
* Athai_52260: aminotransferase DegT [K13010; EC 2.6.1.102]
* rfbH (Athai_13700): LPS biosynthesis protein [K12452; EC 1.17.1.1]
* Athai_57920: NAD-dependent epimerase [K12454; EC 5.1.3.10]

## Modules complete in this genome
* UDP-Gal biosynthesis, Gal => UDP-Gal (M00554)
* UDP-GlcNAc biosynthesis, prokaryotes, Fru-6P => UDP-GlcNAc (M00909)
* UDP-MurNAc biosynthesis, Fru-6P => UDP-MurNAc (M00995)
* GDP-Man biosynthesis, Fru-6P => GDP-Man (M01000)
